One subsystem of AGORA2 Cutibacterium acnes ERR2221379, a genome-scale metabolic model of Cutibacterium acnes ERR2221379, version 2.01: 130 reactions and 25 genes (part 2 of 2).

79. CDP-diacylglycerol synthetase (n-C14:1), EC 2.7.7.41
   CTP + H+ + 1,2-ditetradec-7-enoyl-sn-glycerol 3-phosphate -> CDP-1,2-ditetradec-7-enoylglycerol + Diphosphate  (cytosol)
   Genes: ERR2221379.contigs.RAST.CDS.613

80. 1-hexadecanoyl-sn-glycerol 3-phosphate O-acyltransferase (n-C16:0), EC 2.3.1.51
   1-hexadecanoyl-sn-glycerol 3-phosphate + Palmitoyl-ACP (n-C16:0ACP) -> acyl carrier protein + 1,2-dihexadecanoyl-sn-glycerol 3-phosphate  (cytosol)
   Genes: ERR2221379.contigs.RAST.CDS.1746 or ERR2221379.contigs.RAST.CDS.2394 or ERR2221379.contigs.RAST.CDS.771

81. 1-hexadec-7-enoyl-sn-glycerol 3-phosphate O-acyltransferase (n-C16:1), EC 2.3.1.51
   1-hexadec-9-enoyl-sn-glycerol 3-phosphate + cis-hexadec-9-enoyl-[acyl-carrier protein] (n-C16:1) -> acyl carrier protein + 1,2-dihexadec-9-enoyl-sn-glycerol 3-phosphate  (cytosol)
   Genes: ERR2221379.contigs.RAST.CDS.1746 or ERR2221379.contigs.RAST.CDS.2394 or ERR2221379.contigs.RAST.CDS.771

82. CDP-diacylglycerol synthetase (n-C16:1), EC 2.7.7.41
   CTP + H+ + 1,2-dihexadec-9-enoyl-sn-glycerol 3-phosphate -> CDP-1,2-dihexadec-9-enoylglycerol + Diphosphate  (cytosol)
   Genes: ERR2221379.contigs.RAST.CDS.613

83. 1-octadec-7-enoyl-sn-glycerol 3-phosphate O-acyltransferase (n-C18:1), EC 2.3.1.51
   1-octadec-11-enoyl-sn-glycerol 3-phosphate + cis-octadec-11-enoyl-[acyl-carrier protein] (n-C18:1) -> acyl carrier protein + 1,2-dioctadec-11-enoyl-sn-glycerol 3-phosphate  (cytosol)
   Genes: ERR2221379.contigs.RAST.CDS.2394 or ERR2221379.contigs.RAST.CDS.771 or ERR2221379.contigs.RAST.CDS.1746

84. CDP-diacylglycerol synthetase (n-C18:1), EC 2.7.7.41
   CTP + H+ + 1,2-dioctadec-11-enoyl-sn-glycerol 3-phosphate -> CDP-1,2-dioctadec-11-enoylglycerol + Diphosphate  (cytosol)
   Genes: ERR2221379.contigs.RAST.CDS.613

85. apolipoprotein N acyl transferase, EC 2.3.1.-
   Acetyl-CoA + H2O + 2,3,4,5-Tetrahydrodipicolinate <-> N Acetyl L 2 amino 6 oxopimelate + CoA  (cytosol)
   Genes: ERR2221379.contigs.RAST.CDS.1262

86. dihydroxyacetone kinase, EC 2.7.1.29
   ATP + glycerone -> ADP + Dihydroxyacetone phosphate + H+  (cytosol)
   Genes: ERR2221379.contigs.RAST.CDS.210

87. Glycerophosphodiester Phosphodiesterase (Glycerophosphocholine), EC 3.1.4.2, 3.1.4.46
   sn-Glycero-3-phosphocholine + H2O -> Choline + Glycerol 3-phosphate + H+  (cytosol)
   Genes: ERR2221379.contigs.RAST.CDS.471 or ERR2221379.contigs.RAST.CDS.1899

88. Lysophospholipase L1 (2-acylglycerophosphotidate, n-C12:0), EC 3.1.1.5
   1-acyl-sn-glycerol 3-phosphate(2-) + H2O -> laurate + Glycerol 3-phosphate + H+  (cytosol)
   Genes: (ERR2221379.contigs.RAST.CDS.243 or ERR2221379.contigs.RAST.CDS.244 or ERR2221379.contigs.RAST.CDS.116) or (ERR2221379.contigs.RAST.CDS.719 or ERR2221379.contigs.RAST.CDS.720 or ERR2221379.contigs.RAST.CDS.877 or ERR2221379.contigs.RAST.CDS.876)

89. Lysophospholipase L1 (2-acylglycerophosphotidate, n-C14:0), EC 3.1.1.5
   1-tetradecanoyl-sn-glycerol 3-phosphate + H2O -> Glycerol 3-phosphate + H+ + tetradecanoate (n-C14:0)  (cytosol)
   Genes: (ERR2221379.contigs.RAST.CDS.116 or ERR2221379.contigs.RAST.CDS.244 or ERR2221379.contigs.RAST.CDS.243) or (ERR2221379.contigs.RAST.CDS.719 or ERR2221379.contigs.RAST.CDS.877 or ERR2221379.contigs.RAST.CDS.720 or ERR2221379.contigs.RAST.CDS.876)

90. Lysophospholipase L1 (2-acylglycerophosphotidate, n-C14:1), EC 3.1.1.5
   1-tetradec-7-enoyl-sn-glycerol 3-phosphate + H2O -> Glycerol 3-phosphate + H+ + tetradecenoate (n-C14:1)  (cytosol)
   Genes: (ERR2221379.contigs.RAST.CDS.243 or ERR2221379.contigs.RAST.CDS.244 or ERR2221379.contigs.RAST.CDS.116) or (ERR2221379.contigs.RAST.CDS.719 or ERR2221379.contigs.RAST.CDS.877 or ERR2221379.contigs.RAST.CDS.720 or ERR2221379.contigs.RAST.CDS.876)

91. Lysophospholipase L1 (2-acylglycerophosphotidate, n-C16:0), EC 3.1.1.5
   1-hexadecanoyl-sn-glycerol 3-phosphate + H2O -> Glycerol 3-phosphate + H+ + Hexadecanoate (n-C16:0)  (cytosol)
   Genes: (ERR2221379.contigs.RAST.CDS.243 or ERR2221379.contigs.RAST.CDS.116 or ERR2221379.contigs.RAST.CDS.244) or (ERR2221379.contigs.RAST.CDS.720 or ERR2221379.contigs.RAST.CDS.877 or ERR2221379.contigs.RAST.CDS.719 or ERR2221379.contigs.RAST.CDS.876)

92. Lysophospholipase L1 (2-acylglycerophosphotidate, n-C16:1), EC 3.1.1.5
   1-hexadec-9-enoyl-sn-glycerol 3-phosphate + H2O -> Glycerol 3-phosphate + H+ + Hexadecenoate (n-C16:1)  (cytosol)
   Genes: (ERR2221379.contigs.RAST.CDS.116 or ERR2221379.contigs.RAST.CDS.244 or ERR2221379.contigs.RAST.CDS.243) or (ERR2221379.contigs.RAST.CDS.876 or ERR2221379.contigs.RAST.CDS.719 or ERR2221379.contigs.RAST.CDS.720 or ERR2221379.contigs.RAST.CDS.877)

93. Lysophospholipase L1 (2-acylglycerophosphotidate, n-C18:1), EC 3.1.1.5
   1-octadec-11-enoyl-sn-glycerol 3-phosphate + H2O -> Glycerol 3-phosphate + H+ + octadecenoate (n-C18:1)  (cytosol)
   Genes: (ERR2221379.contigs.RAST.CDS.116 or ERR2221379.contigs.RAST.CDS.244 or ERR2221379.contigs.RAST.CDS.243) or (ERR2221379.contigs.RAST.CDS.876 or ERR2221379.contigs.RAST.CDS.719 or ERR2221379.contigs.RAST.CDS.720 or ERR2221379.contigs.RAST.CDS.877)

94. Lysophospholipase L1 (2-acylglycerophosphoethanolamine, n-C12:0), EC 3.1.1.5
   1-Acyl-sn-glycero-3-phosphoethanolamine (n-C12:0) + H2O -> laurate + sn-Glycero-3-phosphoethanolamine + H+  (cytosol)
   Genes: (ERR2221379.contigs.RAST.CDS.243 or ERR2221379.contigs.RAST.CDS.116 or ERR2221379.contigs.RAST.CDS.244) or (ERR2221379.contigs.RAST.CDS.876 or ERR2221379.contigs.RAST.CDS.877 or ERR2221379.contigs.RAST.CDS.720 or ERR2221379.contigs.RAST.CDS.719)

95. Glycerophosphodiester phosphodiesterase (Glycerophosphoethanolamine), EC 3.1.4.46
   sn-Glycero-3-phosphoethanolamine + H2O -> Ethanolamine + Glycerol 3-phosphate + H+  (cytosol)
   Genes: ERR2221379.contigs.RAST.CDS.471 or ERR2221379.contigs.RAST.CDS.1899

96. Lysophospholipase L1 (2-acylglycerophosphoethanolamine, n-C14:0), EC 3.1.1.5
   1-Acyl-sn-glycero-3-phosphoethanolamine (n-C14:0) + H2O -> sn-Glycero-3-phosphoethanolamine + H+ + tetradecanoate (n-C14:0)  (cytosol)
   Genes: (ERR2221379.contigs.RAST.CDS.244 or ERR2221379.contigs.RAST.CDS.116 or ERR2221379.contigs.RAST.CDS.243) or (ERR2221379.contigs.RAST.CDS.719 or ERR2221379.contigs.RAST.CDS.720 or ERR2221379.contigs.RAST.CDS.877 or ERR2221379.contigs.RAST.CDS.876)

97. Lysophospholipase L1 (2-acylglycerophosphoethanolamine, n-C14:1), EC 3.1.1.5
   1-Acyl-sn-glycero-3-phosphoethanolamine (n-C14:1) + H2O -> sn-Glycero-3-phosphoethanolamine + H+ + tetradecenoate (n-C14:1)  (cytosol)
   Genes: (ERR2221379.contigs.RAST.CDS.116 or ERR2221379.contigs.RAST.CDS.244 or ERR2221379.contigs.RAST.CDS.243) or (ERR2221379.contigs.RAST.CDS.719 or ERR2221379.contigs.RAST.CDS.877 or ERR2221379.contigs.RAST.CDS.720 or ERR2221379.contigs.RAST.CDS.876)

98. Lysophospholipase L1 (2-acylglycerophosphoethanolamine, n-C16:0), EC 3.1.1.5
   1-Acyl-sn-glycero-3-phosphoethanolamine (n-C16:0) + H2O -> sn-Glycero-3-phosphoethanolamine + H+ + Hexadecanoate (n-C16:0)  (cytosol)
   Genes: (ERR2221379.contigs.RAST.CDS.244 or ERR2221379.contigs.RAST.CDS.116 or ERR2221379.contigs.RAST.CDS.243) or (ERR2221379.contigs.RAST.CDS.720 or ERR2221379.contigs.RAST.CDS.877 or ERR2221379.contigs.RAST.CDS.719 or ERR2221379.contigs.RAST.CDS.876)

99. Lysophospholipase L1 (2-acylglycerophosphoethanolamine, n-C16:1), EC 3.1.1.5
   1-Acyl-sn-glycero-3-phosphoethanolamine (n-C16:1) + H2O -> sn-Glycero-3-phosphoethanolamine + H+ + Hexadecenoate (n-C16:1)  (cytosol)
   Genes: (ERR2221379.contigs.RAST.CDS.243 or ERR2221379.contigs.RAST.CDS.116 or ERR2221379.contigs.RAST.CDS.244) or (ERR2221379.contigs.RAST.CDS.877 or ERR2221379.contigs.RAST.CDS.720 or ERR2221379.contigs.RAST.CDS.719 or ERR2221379.contigs.RAST.CDS.876)

100. Lysophospholipase L1 (2-acylglycerophosphoethanolamine, n-C18:0), EC 3.1.1.5
   1-Acyl-sn-glycero-3-phosphoethanolamine (n-C18:0) + H2O -> sn-Glycero-3-phosphoethanolamine + H+ + octadecanoate (n-C18:0)  (cytosol)
   Genes: (ERR2221379.contigs.RAST.CDS.243 or ERR2221379.contigs.RAST.CDS.244 or ERR2221379.contigs.RAST.CDS.116) or (ERR2221379.contigs.RAST.CDS.877 or ERR2221379.contigs.RAST.CDS.720 or ERR2221379.contigs.RAST.CDS.719 or ERR2221379.contigs.RAST.CDS.876)

101. Lysophospholipase L1 (2-acylglycerophosphoethanolamine, n-C18:1), EC 3.1.1.5
   1-Acyl-sn-glycero-3-phosphoethanolamine (n-C18:1) + H2O -> sn-Glycero-3-phosphoethanolamine + H+ + octadecenoate (n-C18:1)  (cytosol)
   Genes: (ERR2221379.contigs.RAST.CDS.243 or ERR2221379.contigs.RAST.CDS.116 or ERR2221379.contigs.RAST.CDS.244) or (ERR2221379.contigs.RAST.CDS.876 or ERR2221379.contigs.RAST.CDS.719 or ERR2221379.contigs.RAST.CDS.877 or ERR2221379.contigs.RAST.CDS.720)

102. Lysophospholipase L1 (2-acylglycerophosphoglycerol, n-C12:0), EC 3.1.1.5
   1-Acyl-sn-glycero-3-phosphoglycerol (n-C12:0) + H2O -> laurate + Glycerophosphoglycerol + H+  (cytosol)
   Genes: (ERR2221379.contigs.RAST.CDS.243 or ERR2221379.contigs.RAST.CDS.116 or ERR2221379.contigs.RAST.CDS.244) or (ERR2221379.contigs.RAST.CDS.719 or ERR2221379.contigs.RAST.CDS.720 or ERR2221379.contigs.RAST.CDS.877 or ERR2221379.contigs.RAST.CDS.876)

103. Glycerophosphodiester phosphodiesterase (Glycerophosphoglycerol), EC 3.1.4.46
   Glycerophosphoglycerol + H2O -> Glycerol 3-phosphate + Glycerol + H+  (cytosol)
   Genes: ERR2221379.contigs.RAST.CDS.471 or ERR2221379.contigs.RAST.CDS.1899

104. Lysophospholipase L1 (2-acylglycerophosphoglycerol, n-C14:0), EC 3.1.1.5
   1-Acyl-sn-glycero-3-phosphoglycerol (n-C14:0) + H2O -> Glycerophosphoglycerol + H+ + tetradecanoate (n-C14:0)  (cytosol)
   Genes: (ERR2221379.contigs.RAST.CDS.243 or ERR2221379.contigs.RAST.CDS.244 or ERR2221379.contigs.RAST.CDS.116) or (ERR2221379.contigs.RAST.CDS.876 or ERR2221379.contigs.RAST.CDS.719 or ERR2221379.contigs.RAST.CDS.720 or ERR2221379.contigs.RAST.CDS.877)

105. Lysophospholipase L1 (2-acylglycerophosphoglycerol, n-C14:1), EC 3.1.1.5
   1-Acyl-sn-glycero-3-phosphoglycerol (n-C14:1) + H2O -> Glycerophosphoglycerol + H+ + tetradecenoate (n-C14:1)  (cytosol)
   Genes: (ERR2221379.contigs.RAST.CDS.244 or ERR2221379.contigs.RAST.CDS.116 or ERR2221379.contigs.RAST.CDS.243) or (ERR2221379.contigs.RAST.CDS.719 or ERR2221379.contigs.RAST.CDS.877 or ERR2221379.contigs.RAST.CDS.720 or ERR2221379.contigs.RAST.CDS.876)

106. Lysophospholipase L1 (2-acylglycerophosphoglycerol, n-C16:0), EC 3.1.1.5
   1-Acyl-sn-glycero-3-phosphoglycerol (n-C16:0) + H2O -> Glycerophosphoglycerol + H+ + Hexadecanoate (n-C16:0)  (cytosol)
   Genes: (ERR2221379.contigs.RAST.CDS.116 or ERR2221379.contigs.RAST.CDS.244 or ERR2221379.contigs.RAST.CDS.243) or (ERR2221379.contigs.RAST.CDS.719 or ERR2221379.contigs.RAST.CDS.720 or ERR2221379.contigs.RAST.CDS.877 or ERR2221379.contigs.RAST.CDS.876)

107. Lysophospholipase L1 (2-acylglycerophosphoglycerol, n-C16:1), EC 3.1.1.5
   1-Acyl-sn-glycero-3-phosphoglycerol (n-C16:1) + H2O -> Glycerophosphoglycerol + H+ + Hexadecenoate (n-C16:1)  (cytosol)
   Genes: (ERR2221379.contigs.RAST.CDS.243 or ERR2221379.contigs.RAST.CDS.244 or ERR2221379.contigs.RAST.CDS.116) or (ERR2221379.contigs.RAST.CDS.720 or ERR2221379.contigs.RAST.CDS.877 or ERR2221379.contigs.RAST.CDS.719 or ERR2221379.contigs.RAST.CDS.876)

108. Lysophospholipase L1 (2-acylglycerophosphoglycerol, n-C18:0), EC 3.1.1.5
   1-Acyl-sn-glycero-3-phosphoglycerol (n-C18:0) + H2O -> Glycerophosphoglycerol + H+ + octadecanoate (n-C18:0)  (cytosol)
   Genes: (ERR2221379.contigs.RAST.CDS.244 or ERR2221379.contigs.RAST.CDS.116 or ERR2221379.contigs.RAST.CDS.243) or (ERR2221379.contigs.RAST.CDS.876 or ERR2221379.contigs.RAST.CDS.719 or ERR2221379.contigs.RAST.CDS.720 or ERR2221379.contigs.RAST.CDS.877)

109. Lysophospholipase L1 (2-acylglycerophosphoglycerol, n-C18:1), EC 3.1.1.5
   1-Acyl-sn-glycero-3-phosphoglycerol (n-C18:1) + H2O -> Glycerophosphoglycerol + H+ + octadecenoate (n-C18:1)  (cytosol)
   Genes: (ERR2221379.contigs.RAST.CDS.244 or ERR2221379.contigs.RAST.CDS.116 or ERR2221379.contigs.RAST.CDS.243) or (ERR2221379.contigs.RAST.CDS.876 or ERR2221379.contigs.RAST.CDS.719 or ERR2221379.contigs.RAST.CDS.877 or ERR2221379.contigs.RAST.CDS.720)

110. Lysophospholipase L2 (2-acylglycerophosphotidate, n-C12:0), EC 3.1.1.5
   2-dodecanoyl-sn-glycerol 3-phosphate + H2O -> laurate + Glycerol 3-phosphate + 2 H+  (cytosol)
   Genes: (ERR2221379.contigs.RAST.CDS.243 or ERR2221379.contigs.RAST.CDS.244 or ERR2221379.contigs.RAST.CDS.116) or (ERR2221379.contigs.RAST.CDS.876 or ERR2221379.contigs.RAST.CDS.719 or ERR2221379.contigs.RAST.CDS.877 or ERR2221379.contigs.RAST.CDS.720)

111. Lysophospholipase L2 (2-acylglycerophosphotidate, n-C14:0), EC 3.1.1.5
   2-tetradecanoyl-sn-glycerol 3-phosphate + H2O -> Glycerol 3-phosphate + 2 H+ + tetradecanoate (n-C14:0)  (cytosol)
   Genes: (ERR2221379.contigs.RAST.CDS.243 or ERR2221379.contigs.RAST.CDS.116 or ERR2221379.contigs.RAST.CDS.244) or (ERR2221379.contigs.RAST.CDS.877 or ERR2221379.contigs.RAST.CDS.720 or ERR2221379.contigs.RAST.CDS.719 or ERR2221379.contigs.RAST.CDS.876)

112. Lysophospholipase L2 (2-acylglycerophosphotidate, n-C14:1), EC 3.1.1.5
   2-tetradec-7-enoyl-sn-glycerol 3-phosphate + H2O -> Glycerol 3-phosphate + 2 H+ + tetradecenoate (n-C14:1)  (cytosol)
   Genes: (ERR2221379.contigs.RAST.CDS.243 or ERR2221379.contigs.RAST.CDS.116 or ERR2221379.contigs.RAST.CDS.244) or (ERR2221379.contigs.RAST.CDS.876 or ERR2221379.contigs.RAST.CDS.719 or ERR2221379.contigs.RAST.CDS.720 or ERR2221379.contigs.RAST.CDS.877)

113. Lysophospholipase L2 (2-acylglycerophosphotidate, n-C16:0), EC 3.1.1.5
   2-hexadecanoyl-sn-glycerol 3-phosphate + H2O -> Glycerol 3-phosphate + 2 H+ + Hexadecanoate (n-C16:0)  (cytosol)
   Genes: (ERR2221379.contigs.RAST.CDS.244 or ERR2221379.contigs.RAST.CDS.116 or ERR2221379.contigs.RAST.CDS.243) or (ERR2221379.contigs.RAST.CDS.876 or ERR2221379.contigs.RAST.CDS.719 or ERR2221379.contigs.RAST.CDS.720 or ERR2221379.contigs.RAST.CDS.877)

114. Lysophospholipase L2 (2-acylglycerophosphotidate, n-C16:1), EC 3.1.1.5
   2-hexadec-9-enoyl-sn-glycerol 3-phosphate + H2O -> Glycerol 3-phosphate + 2 H+ + Hexadecenoate (n-C16:1)  (cytosol)
   Genes: (ERR2221379.contigs.RAST.CDS.243 or ERR2221379.contigs.RAST.CDS.116 or ERR2221379.contigs.RAST.CDS.244) or (ERR2221379.contigs.RAST.CDS.719 or ERR2221379.contigs.RAST.CDS.877 or ERR2221379.contigs.RAST.CDS.720 or ERR2221379.contigs.RAST.CDS.876)

115. Lysophospholipase L2 (2-acylglycerophosphotidate, n-C18:0), EC 3.1.1.5
   2-octadecanoyl-sn-glycerol 3-phosphate + H2O -> Glycerol 3-phosphate + 2 H+ + octadecanoate (n-C18:0)  (cytosol)
   Genes: (ERR2221379.contigs.RAST.CDS.243 or ERR2221379.contigs.RAST.CDS.116 or ERR2221379.contigs.RAST.CDS.244) or (ERR2221379.contigs.RAST.CDS.876 or ERR2221379.contigs.RAST.CDS.719 or ERR2221379.contigs.RAST.CDS.877 or ERR2221379.contigs.RAST.CDS.720)

116. Lysophospholipase L2 (2-acylglycerophosphotidate, n-C18:1), EC 3.1.1.5
   2-octadec-11-enoyl-sn-glycerol 3-phosphate + H2O -> Glycerol 3-phosphate + 2 H+ + octadecenoate (n-C18:1)  (cytosol)
   Genes: (ERR2221379.contigs.RAST.CDS.244 or ERR2221379.contigs.RAST.CDS.116 or ERR2221379.contigs.RAST.CDS.243) or (ERR2221379.contigs.RAST.CDS.719 or ERR2221379.contigs.RAST.CDS.877 or ERR2221379.contigs.RAST.CDS.720 or ERR2221379.contigs.RAST.CDS.876)

117. Lysophospholipase L2 (2-acylglycerophosphoethanolamine, n-C12:0), EC 3.1.1.5
   2-Acyl-sn-glycero-3-phosphoethanolamine (n-C12:0) + H2O -> laurate + sn-Glycero-3-phosphoethanolamine + H+  (cytosol)
   Genes: (ERR2221379.contigs.RAST.CDS.116 or ERR2221379.contigs.RAST.CDS.244 or ERR2221379.contigs.RAST.CDS.243) or (ERR2221379.contigs.RAST.CDS.877 or ERR2221379.contigs.RAST.CDS.720 or ERR2221379.contigs.RAST.CDS.719 or ERR2221379.contigs.RAST.CDS.876)

118. Lysophospholipase L2 (2-acylglycerophosphoethanolamine, n-C14:0), EC 3.1.1.5
   2-Acyl-sn-glycero-3-phosphoethanolamine (n-C14:0) + H2O -> sn-Glycero-3-phosphoethanolamine + H+ + tetradecanoate (n-C14:0)  (cytosol)
   Genes: (ERR2221379.contigs.RAST.CDS.116 or ERR2221379.contigs.RAST.CDS.244 or ERR2221379.contigs.RAST.CDS.243) or (ERR2221379.contigs.RAST.CDS.877 or ERR2221379.contigs.RAST.CDS.720 or ERR2221379.contigs.RAST.CDS.719 or ERR2221379.contigs.RAST.CDS.876)

119. Lysophospholipase L2 (2-acylglycerophosphoethanolamine, n-C14:1), EC 3.1.1.5
   2-Acyl-sn-glycero-3-phosphoethanolamine (n-C14:1) + H2O -> sn-Glycero-3-phosphoethanolamine + H+ + tetradecenoate (n-C14:1)  (cytosol)
   Genes: (ERR2221379.contigs.RAST.CDS.243 or ERR2221379.contigs.RAST.CDS.244 or ERR2221379.contigs.RAST.CDS.116) or (ERR2221379.contigs.RAST.CDS.876 or ERR2221379.contigs.RAST.CDS.720 or ERR2221379.contigs.RAST.CDS.877 or ERR2221379.contigs.RAST.CDS.719)

120. Lysophospholipase L2 (2-acylglycerophosphoethanolamine, n-C16:0), EC 3.1.1.5
   2-Acyl-sn-glycero-3-phosphoethanolamine (n-C16:0) + H2O -> sn-Glycero-3-phosphoethanolamine + H+ + Hexadecanoate (n-C16:0)  (cytosol)
   Genes: (ERR2221379.contigs.RAST.CDS.243 or ERR2221379.contigs.RAST.CDS.116 or ERR2221379.contigs.RAST.CDS.244) or (ERR2221379.contigs.RAST.CDS.877 or ERR2221379.contigs.RAST.CDS.720 or ERR2221379.contigs.RAST.CDS.719 or ERR2221379.contigs.RAST.CDS.876)

121. Lysophospholipase L2 (2-acylglycerophosphoethanolamine, n-C16:1), EC 3.1.1.5
   2-Acyl-sn-glycero-3-phosphoethanolamine (n-C16:1) + H2O -> sn-Glycero-3-phosphoethanolamine + H+ + Hexadecenoate (n-C16:1)  (cytosol)
   Genes: (ERR2221379.contigs.RAST.CDS.244 or ERR2221379.contigs.RAST.CDS.116 or ERR2221379.contigs.RAST.CDS.243) or (ERR2221379.contigs.RAST.CDS.877 or ERR2221379.contigs.RAST.CDS.720 or ERR2221379.contigs.RAST.CDS.719 or ERR2221379.contigs.RAST.CDS.876)

122. Lysophospholipase L2 (2-acylglycerophosphoethanolamine, n-C18:0), EC 3.1.1.5
   2-Acyl-sn-glycero-3-phosphoethanolamine (n-C18:0) + H2O -> sn-Glycero-3-phosphoethanolamine + H+ + octadecanoate (n-C18:0)  (cytosol)
   Genes: (ERR2221379.contigs.RAST.CDS.116 or ERR2221379.contigs.RAST.CDS.244 or ERR2221379.contigs.RAST.CDS.243) or (ERR2221379.contigs.RAST.CDS.719 or ERR2221379.contigs.RAST.CDS.720 or ERR2221379.contigs.RAST.CDS.877 or ERR2221379.contigs.RAST.CDS.876)

123. Lysophospholipase L2 (2-acylglycerophosphoethanolamine, n-C18:1), EC 3.1.1.5
   2-Acyl-sn-glycero-3-phosphoethanolamine (n-C18:1) + H2O -> sn-Glycero-3-phosphoethanolamine + H+ + octadecenoate (n-C18:1)  (cytosol)
   Genes: (ERR2221379.contigs.RAST.CDS.243 or ERR2221379.contigs.RAST.CDS.244 or ERR2221379.contigs.RAST.CDS.116) or (ERR2221379.contigs.RAST.CDS.719 or ERR2221379.contigs.RAST.CDS.720 or ERR2221379.contigs.RAST.CDS.877 or ERR2221379.contigs.RAST.CDS.876)

124. Lysophospholipase L2 (2-acylglycerophosphoglycerol, n-C12:0), EC 3.1.1.5
   2-Acyl-sn-glycero-3-phosphoglycerol (n-C12:0) + H2O -> laurate + Glycerophosphoglycerol + H+  (cytosol)
   Genes: (ERR2221379.contigs.RAST.CDS.243 or ERR2221379.contigs.RAST.CDS.244 or ERR2221379.contigs.RAST.CDS.116) or (ERR2221379.contigs.RAST.CDS.719 or ERR2221379.contigs.RAST.CDS.877 or ERR2221379.contigs.RAST.CDS.720 or ERR2221379.contigs.RAST.CDS.876)

125. Lysophospholipase L2 (2-acylglycerophosphoglycerol, n-C14:0), EC 3.1.1.5
   2-Acyl-sn-glycero-3-phosphoglycerol (n-C14:0) + H2O -> Glycerophosphoglycerol + H+ + tetradecanoate (n-C14:0)  (cytosol)
   Genes: (ERR2221379.contigs.RAST.CDS.243 or ERR2221379.contigs.RAST.CDS.244 or ERR2221379.contigs.RAST.CDS.116) or (ERR2221379.contigs.RAST.CDS.876 or ERR2221379.contigs.RAST.CDS.720 or ERR2221379.contigs.RAST.CDS.877 or ERR2221379.contigs.RAST.CDS.719)

126. Lysophospholipase L2 (2-acylglycerophosphoglycerol, n-C14:1), EC 3.1.1.5
   2-Acyl-sn-glycero-3-phosphoglycerol (n-C14:1) + H2O -> Glycerophosphoglycerol + H+ + tetradecenoate (n-C14:1)  (cytosol)
   Genes: (ERR2221379.contigs.RAST.CDS.243 or ERR2221379.contigs.RAST.CDS.116 or ERR2221379.contigs.RAST.CDS.244) or (ERR2221379.contigs.RAST.CDS.719 or ERR2221379.contigs.RAST.CDS.877 or ERR2221379.contigs.RAST.CDS.720 or ERR2221379.contigs.RAST.CDS.876)

127. Lysophospholipase L2 (2-acylglycerophosphoglycerol, n-C16:0), EC 3.1.1.5
   2-Acyl-sn-glycero-3-phosphoglycerol (n-C16:0) + H2O -> Glycerophosphoglycerol + H+ + Hexadecanoate (n-C16:0)  (cytosol)
   Genes: (ERR2221379.contigs.RAST.CDS.243 or ERR2221379.contigs.RAST.CDS.244 or ERR2221379.contigs.RAST.CDS.116) or (ERR2221379.contigs.RAST.CDS.876 or ERR2221379.contigs.RAST.CDS.719 or ERR2221379.contigs.RAST.CDS.720 or ERR2221379.contigs.RAST.CDS.877)

128. Lysophospholipase L2 (2-acylglycerophosphoglycerol, n-C16:1), EC 3.1.1.5
   2-Acyl-sn-glycero-3-phosphoglycerol (n-C16:1) + H2O -> Glycerophosphoglycerol + H+ + Hexadecenoate (n-C16:1)  (cytosol)
   Genes: (ERR2221379.contigs.RAST.CDS.244 or ERR2221379.contigs.RAST.CDS.116 or ERR2221379.contigs.RAST.CDS.243) or (ERR2221379.contigs.RAST.CDS.877 or ERR2221379.contigs.RAST.CDS.720 or ERR2221379.contigs.RAST.CDS.719 or ERR2221379.contigs.RAST.CDS.876)

129. Lysophospholipase L2 (2-acylglycerophosphoglycerol, n-C18:0), EC 3.1.1.5
   2-Acyl-sn-glycero-3-phosphoglycerol (n-C18:0) + H2O -> Glycerophosphoglycerol + H+ + octadecanoate (n-C18:0)  (cytosol)
   Genes: (ERR2221379.contigs.RAST.CDS.243 or ERR2221379.contigs.RAST.CDS.116 or ERR2221379.contigs.RAST.CDS.244) or (ERR2221379.contigs.RAST.CDS.877 or ERR2221379.contigs.RAST.CDS.720 or ERR2221379.contigs.RAST.CDS.719 or ERR2221379.contigs.RAST.CDS.876)

130. Lysophospholipase L2 (2-acylglycerophosphoglycerol, n-C18:1), EC 3.1.1.5
   2-Acyl-sn-glycero-3-phosphoglycerol (n-C18:1) + H2O -> Glycerophosphoglycerol + H+ + octadecenoate (n-C18:1)  (cytosol)
   Genes: (ERR2221379.contigs.RAST.CDS.116 or ERR2221379.contigs.RAST.CDS.244 or ERR2221379.contigs.RAST.CDS.243) or (ERR2221379.contigs.RAST.CDS.876 or ERR2221379.contigs.RAST.CDS.720 or ERR2221379.contigs.RAST.CDS.877 or ERR2221379.contigs.RAST.CDS.719)

Subsystem: Glycerophospholipid metabolism